Organism: Nitratireductor pacificus pht-3B. Proteins placed by automatic annotation (unreviewed entries).

Sub-pathway: (S)-tetrahydrodipicolinate from L-aspartate
Step 1 of 4: aspartate kinase (EC 2.7.2.4). Genes: NA2_15923 (K2N0K2)
  L-aspartate + ATP = 4-phospho-L-aspartate + ADP [RHEA:23776]
Step 2 of 4: aspartate-semialdehyde dehydrogenase (EC 1.2.1.11). Genes: asd (NA2_09778, K2MP54)
  L-aspartate 4-semialdehyde + phosphate + NADP(+) = 4-phospho-L-aspartate + NADPH + H(+) [RHEA:24284]
Step 3 of 4: 4-hydroxy-tetrahydrodipicolinate synthase (EC 4.3.3.7). Genes: dapA (NA2_14792, K2LKE1), dapA (NA2_04047, K2MSN8)
  L-aspartate 4-semialdehyde + pyruvate = (2S,4S)-4-hydroxy-2,3,4,5-tetrahydrodipicolinate + H2O + H(+) [RHEA:34171]
Step 4 of 4: 4-hydroxy-tetrahydrodipicolinate reductase (EC 1.17.1.8). Genes: dapB (NA2_20941, K2M4A1)
  (S)-2,3,4,5-tetrahydrodipicolinate + NAD(+) + H2O = (2S,4S)-4-hydroxy-2,3,4,5-tetrahydrodipicolinate + NADH + H(+) [RHEA:35323]
  (S)-2,3,4,5-tetrahydrodipicolinate + NADP(+) + H2O = (2S,4S)-4-hydroxy-2,3,4,5-tetrahydrodipicolinate + NADPH + H(+) [RHEA:35331]

Sub-pathway: LL-2,6-diaminopimelate from (S)-tetrahydrodipicolinate (succinylase route)
Step 1 of 3: 2,3,4,5-tetrahydropyridine-2,6-dicarboxylate N-succinyltransferase (EC 2.3.1.117). Genes: dapD (NA2_02864, K2MF12)
  (S)-2,3,4,5-tetrahydrodipicolinate + succinyl-CoA + H2O = (S)-2-succinylamino-6-oxoheptanedioate + CoA [RHEA:17325]
Step 3 of 3: succinyl-diaminopimelate desuccinylase (EC 3.5.1.18). Genes: NA2_01574 (K2N8K0), dapE (NA2_02874, K2N9A0)
  N-succinyl-(2S,6S)-2,6-diaminopimelate + H2O = (2S,6S)-2,6-diaminopimelate + succinate [RHEA:22608]

Sub-pathway: DL-2,6-diaminopimelate from LL-2,6-diaminopimelate
Step 1 of 1: diaminopimelate epimerase (EC 5.1.1.7). Genes: dapF (NA2_10708, K2MDT5)
  (2S,6S)-2,6-diaminopimelate = meso-2,6-diaminopimelate [RHEA:15393]

Sub-pathway: L-lysine from DL-2,6-diaminopimelate
Step 1 of 1: diaminopimelate decarboxylase (EC 4.1.1.20). Genes: lysA (NA2_16128, K2LJ84)
  meso-2,6-diaminopimelate + H(+) = L-lysine + CO2 [RHEA:15101]

Pathway: L-lysine biosynthesis via DAP pathway (amino-acid biosynthesis) in Nitratireductor pacificus pht-3B.
